Organism: Paenibacillus oryzisoli. Proteins placed by automatic annotation (unreviewed entries).

Member: molybdopterin molybdotransferase (EC 2.10.1.1). Genes: A8708_18450 (A0A198AI87), A8708_09245 (A0A198ATT6)
  adenylyl-molybdopterin + molybdate = Mo-molybdopterin + AMP + H(+) [RHEA:35047]
Member: GTP 3',8-cyclase (EC 4.1.99.22). Genes: moaA (A8708_09250, A0A198ATR8)
  GTP + AH2 + S-adenosyl-L-methionine = (8S)-3',8-cyclo-7,8-dihydroguanosine 5'-triphosphate + 5'-deoxyadenosine + L-methionine + A + H(+) [RHEA:49576]
Member: cyclic pyranopterin monophosphate synthase (EC 4.6.1.17). Genes: moaC (A8708_18460, A0A198AHR3)
  (8S)-3',8-cyclo-7,8-dihydroguanosine 5'-triphosphate = cyclic pyranopterin phosphate + diphosphate [RHEA:49580]
Other members. Genes: A8708_18455 (A0A198AH41)

Pathway: molybdopterin biosynthesis (cofactor biosynthesis) in Paenibacillus oryzisoli.
